Galactose metabolism in Aureitalea marina

Class: Carbohydrate metabolism. Proteins placed by automatic annotation (unreviewed entries).

Member: UDP-glucose 4-epimerase (EC 5.1.3.2). Genes: BST85_09320 (A0A2S7KR88)
  UDP-alpha-D-glucose = UDP-alpha-D-galactose [RHEA:22168]
